MapMan bin: RNA biosynthesis > transcriptional regulation > transcription factor (SBP)
Species: Lotus japonicus
Database: MapMan bin assignment (PLAZA 5.0)
Identifier: 15.5.18
Parent bin: RNA biosynthesis > transcriptional regulation

Genes assigned to this bin (20):
- Lj4g0006856
- Lj4g0012721
- Lj1g0013691
- Lj6g0009941
- Lj3g0018749
- Lj1g0005415
- Lj1g0006165
- Lj3g0002499
- Lj1g0019931
- Lj6g0009513
- Lj4g0017967
- Lj4g0016647
- Lj6g0010992
- Lj5g0001353
- Lj3g0002686
- Lj6g0005792
- Lj4g0023225
- Lj5g0024810
- Lj2g0018992
- Lj2g0019207
